Polypeptide chain elongation in Thiospirillum jenense

Class: Protein biosynthesis. Proteins placed by automatic annotation (unreviewed entries).

Other members. Genes: efp (HUK38_00750, A0A839HC19)
